Organism: Sus scrofa

Inferred computationally, by protein orthology, from the curated human pathway; names of forms and residue numbers follow that pathway's proteins.

Steps, following the curated links (steps without a link are placed after those that make their inputs):

Reaction 1: trans-Golgi Network Lysosome Vesicle Destined Membrane Coat Assembly
Inputs: DNM2 [cytosol] + 48 Clathrin Triskelion [cytosol] + 52 Lysosome Destined Cargo:AP-1:Arf1-GTP:beta-Arrestin-1:Vamp Complex [Golgi membrane] + SH3GL2 [cytosol]
Outputs: 52 Arf1-GDP [cytosol] + 52 Pi [cytosol] + Lysosome Destined Cargo:AP-1:Beta-arrestin:Vamp:Clathrin Triskelion:Dynamin:Endophilin Complex [Golgi membrane]
Where:
  Clathrin Triskelion = complex of 3 CLTA, 3 CLTC-1
  Lysosome Destined Cargo:AP-1:Arf1-GTP:beta-Arrestin-1:Vamp Complex = complex of Lysosome Destined Cargo, Lysosome Destined Cargo, Vamp, Arf1-GTP, AP-1 Complex, ARRB1
  Lysosome Destined Cargo = any of M6PR, BLOC1S1
  Vamp = any of VAMP2, VAMP8
  Arf1-GTP = complex of GTP, ARF1
  AP-1 Complex = complex of AP1B1, AP-1 mu, AP1G1, AP1S3
  AP-1 mu = any of AP1M1, AP1M2
  Arf1-GDP = complex of GDP, ARF1
  Lysosome Destined Cargo:AP-1:Beta-arrestin:Vamp:Clathrin Triskelion:Dynamin:Endophilin Complex = complex of SH3GL2, 48 Clathrin Triskelion, 52 Lysosome Destined Cargo:AP-1:beta-Arrestin-1:Vamp Complex, DNM2
  Lysosome Destined Cargo:AP-1:beta-Arrestin-1:Vamp Complex = complex of Lysosome Destined Cargo, Lysosome Destined Cargo, Vamp, AP-1 Complex, ARRB1
PMID: 11994746, 10394364
Next: step 2

Reaction 2: trans-Golgi Network Lysosomal Vesicle Scission
Inputs: GTP [cytosol] + Lysosome Destined Cargo:AP-1:Beta-arrestin:Vamp:Clathrin Triskelion:Dynamin:Endophilin Complex [Golgi membrane]
Outputs: GDP [cytosol] + DNM2 [cytosol] + Pi [cytosol] + SH3GL2 [cytosol] + Lysosome Cargo:AP-1:Beta-arrestin:Clathrin Triskelion:Vamp Complex [lysosomal membrane]
Catalysed by: Lysosome Destined Cargo:AP-1:Beta-arrestin:Vamp:Clathrin Triskelion:Dynamin:Endophilin Complex [Golgi membrane], GTPase activity (active unit: DNM2) (EC 3.6.5.-)
Where:
  Lysosome Cargo:AP-1:Beta-arrestin:Clathrin Triskelion:Vamp Complex = complex of 52 Lysosome Cargo, 48 Clathrin Triskelion, 52 AP-1 Complex, 52 Vamp, 52 Lysosome Cargo, 52 ARRB1
  Lysosome Cargo = any of M6PR, BLOC1S1
PMID: 11604418, 8670264, 11994746

Reaction 3: AP4 binds APP
Inputs: Homologues of APP(18-770) + AP4
Outputs: AP4:APP
Compartment: trans-Golgi network membrane
Where:
  Homologues of APP(18-770) = any of APP(18-770)
  AP4 = complex of Ghost homologue of AP4S1, AP4B1, AP4M1, AP4E1
  AP4:APP = complex of Homologues of APP(18-770), AP4
PMID: 20230749, 10436028, 19559397, 11139587, 21620353

Reaction 4: AP4 transports APP from trans-Golgi network to endosome lumen
Inputs: AP4:APP [trans-Golgi network membrane]
Outputs: AP4:APP [endosome lumen]
Catalysed by: AP4:APP [trans-Golgi network membrane], transmembrane protein transporter activity (active unit: AP4M1)
PMID: 20230749

Reaction 5: CLAT:AP1:CLVS bind PI(3,5)P2
Inputs: PI(3,5)P2 [lysosomal membrane] + CLAT:AP1:CLVS [trans-Golgi network membrane]
Outputs: CLAT:AP1:CLVS:PI(3,5)P2 [clathrin-coated endocytic vesicle]
Where:
  PI(3,5)P2 = 1-phosphatidyl-1D-myo-inositol 3,5-bisphosphate(5-)
  CLAT:AP1:CLVS = complex of AP-1 Complex, 3xCLTC:3(CLTA,B), CLVS1,2
  3xCLTC:3(CLTA,B) = complex of 3 CLTC-1, 3 CLTA,B
  CLTA,B = any of CLTA, CLTB
  CLVS1,2 = any of CLVS1, CLVS2
  CLAT:AP1:CLVS:PI(3,5)P2 = complex of PI(3,5)P2, CLAT:AP1:CLVS
PMID: 19651769

Reaction 6: AP1G2 binds HGS and CHMP2A
Inputs: CHMP2A [cytosol] + HGS [cytosol] + AP1G2 [Golgi membrane]
Outputs: AP1G2:HGS:CHMP2A [Golgi membrane]
Where:
  AP1G2:HGS:CHMP2A = complex of CHMP2A, HGS, AP1G2
PMID: 11333915, 9733768, 16867982, 20708039

Members (29): AP1B1, AP1G1, AP1G2, AP1M1, AP1M2, AP1S3, AP4B1, AP4E1, AP4M1, APP, ARF1, ARRB1, BLOC1S1, CHMP2A, CLTA, CLTB, CLTC, CLVS1, CLVS2, CTSZ, DNASE2, DNM2, GNS, HGS, M6PR, SH3GL2, TXNDC5, VAMP2, VAMP8

These steps make up the pathway: Lysosome Vesicle Biogenesis
Reactome R-SSC-432720

Part of: trans-Golgi Network Vesicle Budding